Organism: Carnobacterium divergens DSM 20623. Proteins placed by automatic annotation (unreviewed entries).

Member: phosphatidylglycerol--prolipoprotein diacylglyceryl transferase (EC 2.5.1.145). Genes: lgt (IV74_GL000174, A0A0R2HWX7)
  L-cysteinyl-[prolipoprotein] + a 1,2-diacyl-sn-glycero-3-phospho-(1'-sn-glycerol) = an S-1,2-diacyl-sn-glyceryl-L-cysteinyl-[prolipoprotein] + sn-glycerol 1-phosphate + H(+) [RHEA:56712]

Pathway: lipoprotein biosynthesis (diacylglyceryl transfer) (protein modification) in Carnobacterium divergens DSM 20623.
